Protein biosynthesis > organelle machinery > translation initiation > initiation factor (IF-3)
Lactuca sativa, MapMan bin assignment (PLAZA 5.0)

Identifier: 17.7.3.4
Parent bin: Protein biosynthesis > organelle machinery > translation initiation

Genes assigned to this bin (3):
- Lsat_1_v5_gn_5_89380
- Lsat_1_v5_gn_6_13820
- Lsat_1_v5_gn_8_63881
